Isoprenoid biosynthesis in Candidatus Riesia pediculicola USDA

Genome GCF_000093065.1 (Gammaproteobacteria); 7 of 18 orthologous groups present.

- Dxr, 1-deoxy-D-xylulose 5-phosphate reductoisomerase (COG0743; EC 1.1.1.267): RIEPE_RS01520 (WP_013087696.1, 402 aa)
- IspA, Geranylgeranyl pyrophosphate synthase (COG0142; EC 2.5.1.10): RIEPE_RS00730 (WP_013087545.1, 302 aa), RIEPE_RS01210 (WP_013087717.1, 318 aa)
- IspD, 2-C-methyl-D-erythritol 4-phosphate cytidylyltransferase (COG1211; EC 2.7.7.60): RIEPE_RS00175 (WP_013087810.1, 242 aa)
- IspE, 4-diphosphocytidyl-2-C-methyl-D-erythritol 2-phosphate synthase (COG1947; EC 2.7.1.148): RIEPE_RS02005 (WP_013087509.1, 297 aa)
- IspF, 2-C-methyl-D-erythritol 2,4-cyclodiphosphate synthase (COG0245; EC 4.6.1.12): RIEPE_RS00170 (WP_013087558.1, 162 aa)
- IspG, 4-hydroxy-3-methylbut-2-enyl diphosphate synthase IspG/GcpE (COG0821; EC 1.17.7.1;EC 1.17.7.3): RIEPE_RS01420 (WP_013087594.1, 381 aa)
- IspH, 4-Hydroxy-3-methylbut-2-enyl diphosphate reductase IspH (COG0761; EC 1.17.7.4): RIEPE_RS02395 (WP_013087901.1, 311 aa)
Not found in this genome: GlpA (COG0578), GpsA (COG0240), DAK1 (COG2376), GldA (COG0371), PksG (COG3425), HMG1 (COG1257), ERG12 (COG1577), ERG8 (COG3890), MVD1 (COG3407), Idi (COG1443), LldD (COG1304)
